GMP biosynthesis in Desulfacinum infernum DSM 9756

Class: Purine metabolism. Proteins placed by automatic annotation (unreviewed entries).

Sub-pathway: GMP from XMP (L-Gln route)
Step 1 of 1: GMP synthase (glutamine-hydrolyzing) (EC 6.3.5.2). Genes: guaA (SAMN02745206_00858, A0A1M4WFN0)
  XMP + L-glutamine + ATP + H2O = GMP + L-glutamate + AMP + diphosphate + 2 H(+) [RHEA:11680]
